Pathway: Thiamine metabolism - Spironucleus salmonicida
KEGG pathway ssao00730
Organism: Spironucleus salmonicida (Eukaryotes > Protists > Metamonada > Diplomonads)
Genes are placed on KEGG's reference pathway by orthology. The organism may not use every step.
Only part of this genome's gene assignments is listed here.
Class: Metabolism > Metabolism of cofactors and vitamins

Reactions:
  Thiamine => Thiamin diphosphate. ATP + Thiamine <=> AMP + Thiamin diphosphate (R00619, EC 2.7.6.2). Catalysed by thiamine pyrophosphokinase: SS50377_27855 (94301878).
  Thiamin diphosphate => Thiamin triphosphate. Thiamin diphosphate + ADP <=> Thiamin triphosphate + AMP (R11319, EC 2.7.4.3). Catalysed by adenylate kinase: SS50377_24717 (94298740), SS50377_26983 (94301006).
  [Enzyme]-cysteine + L-Cysteine => [Enzyme]-S-sulfanylcysteine. [Enzyme]-cysteine + L-Cysteine <=> [Enzyme]-S-sulfanylcysteine + L-Alanine (R07460, EC 2.8.1.7). Catalysed by cysteine desulfurase: SS50377_24676 (94298699).
